NAD metabolism in Yokenella regensburgei ATCC 43003
Subsystem of AGORA2 Yokenella regensburgei ATCC 43003, a genome-scale metabolic model of Yokenella regensburgei ATCC 43003, version 2.01. It holds 18 reactions and 19 genes.

reaction | equation | compartment | EC | gene rule | PMID
L-aspartate oxidase | L-aspartate + Water + O2 => Hydrogen peroxide + Ammonium + Oxaloacetate | cytosol | 1.4.3.16 | g.23117.CDS.4035 | -
L-aspartate oxidase | L-aspartate + O2 => Hydrogen peroxide + proton + Iminoaspartate | cytosol | 1.4.3.16 | 1002368.3.4372.peg | -
quinolinate synthase | Dihydroxyacetone phosphate + Iminoaspartate => 2 Water + hydrogenphosphate + quinolinate(2-) | cytosol | 4.1.99.- | 1002368.3.2401.peg | -
Nicotinate-Nucleotide Diphosphorylase (Carboxylating) | 2 proton + 5-Phospho-alpha-D-ribose 1-diphosphate + quinolinate(2-) => Carbon dioxide + Nicotinate D-ribonucleotide + Diphosphate | cytosol | 2.4.2.19 | 1002368.3.583.peg | -
Nicotinate-Nucleotide Adenylyltransferase | ATP + proton + Nicotinate D-ribonucleotide => Deamino-NAD+ + Diphosphate | cytosol | 2.7.7.1, 2.7.7.18 | 1002368.3.2335_4.peg | -
NAD synthase (nh3) | ATP + Deamino-NAD+ + Ammonium => AMP + proton + Nicotinamide adenine dinucleotide + Diphosphate | cytosol | 6.3.1.5, 6.3.5.1 | 1002368.3.2871.peg | -
Nicotinate-nucleotide dimethylbenzimidazole phosphoribosyltransferase | 5,6-Dimethylbenzimidazole + Nicotinate D-ribonucleotide => N1-(5-Phospho-alpha-D-ribosyl)-5,6-dimethylbenzimidazole + proton + Nicotinate | cytosol | 2.4.2.21 | g.23117.CDS.3630 | -
NAPRTase | proton + Nicotinate + 5-Phospho-alpha-D-ribose 1-diphosphate => Nicotinate D-ribonucleotide + Diphosphate | cytosol | 2.4.2.11 | g.23117.CDS.2504 | -
Nicotinate D-Ribonucleotide Phosphohydrolase | Water + Nicotinate D-ribonucleotide => Nicotinate D-ribonucleoside + hydrogenphosphate | cytosol | 3.1.3.-, 3.1.3.5 | g.23117.CDS.2450 | -
nucleotide phosphatase | proton + Nicotinate + alpha-D-Ribose 1-phosphate <=> Nicotinate D-ribonucleoside + hydrogenphosphate | cytosol | 2.4.2.1 | g.23117.CDS.858 | -
L-aspartate oxidase | L-aspartate + FMN => Reduced FMN + proton + Iminoaspartate | cytosol | 1.4.3.16 | 1002368.3.peg.4372 | -
NAD Kinase | ATP + Nicotinamide adenine dinucleotide => ADP + proton + Nicotinamide adenine dinucleotide phosphate | cytosol | 2.7.1.23 | g.23117.CDS.916 | -
NAD kinase (dTTP) | dTTP + Nicotinamide adenine dinucleotide => dTDP + proton + Nicotinamide adenine dinucleotide phosphate | cytosol | 2.7.1.23 | g.23117.CDS.916 | -
nicotinamide-nucleotide adenylyltransferase | ATP + proton + NMN => Nicotinamide adenine dinucleotide + Diphosphate | cytosol | 2.7.7.1, 2.7.7.18 | g.23117.CDS.877 or g.23117.CDS.2469 | -
NMN phosphatase | ADP + proton + NMN => ATP + N-Ribosylnicotinamide | cytosol | 3.1.3.2 | g.23117.CDS.877 or g.23117.CDS.647 | -
Purine-Nucleoside Phosphorylase | hydrogenphosphate + N-Ribosylnicotinamide <=> proton + Nicotinamide + alpha-D-Ribose 1-phosphate | cytosol | 2.4.2.-, 2.4.2.1 | g.23117.CDS.858 | -
nicotinamidase | Water + Nicotinamide => Nicotinate + Ammonium | cytosol | 3.5.1.19 | g.23117.CDS.1941 | -
NAD(P) transhydrogenase (B-specific) | Nicotinamide adenine dinucleotide + Nicotinamide adenine dinucleotide phosphate - reduced <=> Nicotinamide adenine dinucleotide - reduced + Nicotinamide adenine dinucleotide phosphate | cytosol | 1.6.1.1 | g.23117.CDS.1104 or g.23117.CDS.3745 or g.23117.CDS.3105 | -